A KEGG organism pathway
Organism: Corynebacterium wankanglinii (Prokaryotes > Bacteria > Actinomycetota > Corynebacterium)
Derived from the reference map by orthology, which does not show that the pathway is active here.

Reactions:
  Phosphatidate => CDP-diacylglycerol. CTP + Phosphatidate <=> Diphosphate + CDP-diacylglycerol (R01799, EC 2.7.7.41). Catalysed by phosphatidate cytidylyltransferase: IA203_07780.
  Phosphatidylcholine => Choline phosphate + 1,2-Diacyl-sn-glycerol. Phosphatidylcholine + H2O <=> 1,2-Diacyl-sn-glycerol + Choline phosphate (R01312, EC 3.1.4.3). Catalysed by phospholipase C: IA203_09180.
  sn-Glycero-3-phosphocholine => sn-Glycerol 3-phosphate + Choline. sn-Glycero-3-phosphocholine + H2O <=> Choline + sn-Glycerol 3-phosphate (R01030, EC 3.1.4.46). Catalysed by glycerophosphoryl diester phosphodiesterase: IA203_03635, IA203_03650.
  sn-Glycerol 3-phosphate <=> Glycerone phosphate. sn-Glycerol 3-phosphate + NAD+ <=> Glycerone phosphate + NADH + H+ (R00842, EC 1.1.1.94). Catalysed by glycerol-3-phosphate dehydrogenase (NAD(P)+): IA203_05890.
  1-Acyl-sn-glycerol 3-phosphate => Phosphatidate. Phosphatidate + CoA <=> 1-Acyl-sn-glycerol 3-phosphate + Acyl-CoA (R02241, EC 2.3.1.51). Catalysed by 1-acyl-sn-glycerol-3-phosphate acyltransferase: IA203_08305.
  sn-Glycerol 3-phosphate <=> Glycerone phosphate. sn-Glycerol 3-phosphate + NADP+ <=> Glycerone phosphate + NADPH + H+ (R00844, EC 1.1.1.94). Catalysed by glycerol-3-phosphate dehydrogenase (NAD(P)+): IA203_05890.
  Phosphatidylethanolamine => Ethanolamine phosphate + 1,2-Diacyl-sn-glycerol. Phosphatidylethanolamine + H2O <=> 1,2-Diacyl-sn-glycerol + Ethanolamine phosphate (R02052, EC 3.1.4.3). Catalysed by phospholipase C: IA203_09180.
  sn-Glycero-3-phosphoethanolamine => Ethanolamine + sn-Glycerol 3-phosphate. sn-Glycero-3-phosphoethanolamine + H2O <=> Ethanolamine + sn-Glycerol 3-phosphate (R01470, EC 3.1.4.46). Catalysed by glycerophosphoryl diester phosphodiesterase: IA203_03635, IA203_03650.
  CDP-diacylglycerol => Phosphatidylglycerophosphate. CDP-diacylglycerol + sn-Glycerol 3-phosphate <=> CMP + Phosphatidylglycerophosphate (R01801, EC 2.7.8.5). Catalysed by CDP-diacylglycerol---glycerol-3-phosphate 3-phosphatidyltransferase: pgsA (IA203_07530).
  Phosphatidylglycerol => 1,2-Diacyl-sn-glycerol + 1,2-Diacyl-sn-glycerol. Phosphatidylglycerol + H2O <=> 1,2-Diacyl-sn-glycerol + sn-Glycerol 3-phosphate (R02027, EC 3.1.4.3). Catalysed by phospholipase C: IA203_09180.

Name of this pathway: Glycerophospholipid metabolism - Corynebacterium wankanglinii
KEGG pathway cwk00564
Class: Metabolism > Lipid metabolism
